Pentose and glucuronate interconversions in Cryocola sp 340MFSha3 1
Subsystem of AGORA2 Cryocola sp 340MFSha3 1, a genome-scale metabolic model of Cryocola sp 340MFSha3 1, version 2.01. It holds 11 reactions and 18 genes.

1. 2,5-dioxopentanoate:NADP+ 5-oxidoreductase, EC 1.2.1.3, 1.2.1.26
   2,5-Dioxopentanoate + H2O + NADP+ ⇌ 2-Oxoglutarate + 2 H+ + NADPH  (cytosol)
   Genes: H284_RS0108495 or H284_RS0101275
   MetaNetX MNXR5727

2. L-arabinitol:NADP oxidoreductase, EC 1.1.1.21
   L-arabinitol + NADP+ ⇌ L-arabinose + H+ + NADPH  (cytosol)
   Genes: H284_RS0116775 or H284_RS0104215 or H284_RS0108675 or H284_RS0109420
   MetaNetX MNXR757

3. L-arabinose isomerase, EC 5.3.1.4
   L-arabinose ⇌ L-Ribulose  (cytosol)
   Genes: H284_RS0112240
   MetaNetX MNXR5440

4. 2-dehydro-3-deoxygluconokinase, EC 2.7.1.178, 2.7.1.45
   2-Dehydro-3-deoxy-D-gluconate + ATP → 2-Dehydro-3-deoxy-D-gluconate 6-phosphate + ADP + H+  (cytosol)
   Genes: H284_RS0106670 or H284_RS0107695

5. glucuronate isomerase (D-glucuronate), EC 5.3.1.12
   D-glucuronate ⇌ D-Fructuronate  (cytosol)
   Genes: H284_RS0117035 or H284_RS0117030 or H284_RS0112455
   MetaNetX MNXR2849

6. Mannonate oxidoreductase, EC 1.1.1.57
   D-Mannonate + NAD+ ⇌ D-Fructuronate + H+ + NADH  (cytosol)
   Genes: H284_RS0117070 or H284_RS20215 or H284_RS0106695
   MetaNetX MNXR3421

7. glucuronate isomerase (D-galacturonate), EC 5.3.1.12
   D-Galacturonate ⇌ D-Tagaturonate  (cytosol)
   Genes: H284_RS0117035 or H284_RS0117030 or H284_RS0112455
   MetaNetX MNXR84894

8. L-ribulose-phosphate 4-epimerase, EC 5.1.3.4
   L-Ribulose 5-phosphate ⇌ D-xylulose 5-phosphate(2-)  (cytosol)
   Genes: H284_RS0112235
   MetaNetX MNXR4588

9. Rhamnulokinase, EC 2.7.1.5
   ATP + L-xylulose ⇌ ADP + H+ + L-Xylulose 1-phosphate  (cytosol)
   Genes: H284_RS0104480
   MetaNetX MNXR73818

10. UDPglucoseNAD+ oxidoreductase, EC 1.1.1.22
   H2O + 2 NAD+ + UDPglucose ⇌ 3 H+ + 2 NADH + UDP-D-glucuronate  (cytosol)
   MetaNetX MNXR70030

11. xylose isomerase, EC 5.3.1.5
   aldehydo-D-xylose ⇌ D-xylulose  (cytosol)
   Genes: H284_RS0106225
   MetaNetX MNXR93714

Genes: H284_RS0108495, H284_RS0101275, H284_RS0116775, H284_RS0104215, H284_RS0108675, H284_RS0109420, H284_RS0112240, H284_RS0106670, H284_RS0107695, H284_RS0117035, H284_RS0117030, H284_RS0112455, H284_RS0117070, H284_RS20215, H284_RS0106695, H284_RS0112235, H284_RS0104480, H284_RS0106225